Pathway: Xylene degradation - Paenibacillus marchantiae
KEGG pathway pmah00622
Organism: Paenibacillus marchantiae (Prokaryotes > Bacteria > Bacilli > Paenibacillus)
The steps and any description are KEGG's general ones. This genome's genes are matched to them by orthology.
Class: Metabolism > Xenobiotics biodegradation and metabolism

Reactions
  4-Hydroxy-2-oxopentanoate => Pyruvate + Acetaldehyde. Acetaldehyde + Pyruvate <=> 4-Hydroxy-2-oxopentanoate (R00750, EC 4.1.3.39). Catalysed by 4-hydroxy 2-oxovalerate aldolase: PTQ21_14160.
  4-Methylcatechol => 2-Hydroxy-5-methyl-cis,cis-muconic semialdehyde. 4-Methylcatechol + Oxygen <=> 2-Hydroxy-5-methyl-cis,cis-muconic semialdehyde (R05295, EC 1.13.11.2). Catalysed by catechol 2,3-dioxygenase: PTQ21_11675.
  2-Hydroxy-5-methyl-cis,cis-muconate <=> 2-Oxo-5-methyl-cis-muconate (R05389, EC 5.3.2.6). Catalysed by 4-oxalocrotonate tautomerase: PTQ21_10425.
  2,3-Dihydroxytoluene => 2-Hydroxy-6-keto-2,4-heptadienoate. 2,3-Dihydroxytoluene + Oxygen <=> 2-Hydroxy-6-keto-2,4-heptadienoate (R04089, EC 1.13.11.2). Catalysed by catechol 2,3-dioxygenase: PTQ21_11675.
